A KEGG organism pathway
Organism: Caenorhabditis briggsae (nematode) (Eukaryotes > Animals > other Ecdysozoa > Nematodes)
Derived from the reference map by orthology, which does not show that the pathway is active here.

[Interactions and regulation (reference wiring, genes placed by orthology)]
  Cbr-rad-50 binds Cbr-mre-11.
  Cbr-dog-1 binds Cbr-mus-101.

[Genes]
  Cbr-rad-50 (CBG_23420): Protein CBR-RAD-50 [K10866; EC 3.6.-.-]
  Cbr-mre-11 (CBG_09687): Protein CBR-MRE-11 [K10865]
  Cbr-brd-1 (CBG_18216): Protein CBR-BRD-1 [K10683]
  Cbr-dog-1 (CBG_19723): Protein CBR-DOG-1 [K15362; EC 5.6.2.3]
  Cbr-mus-101 (CBG_02221): Protein CBR-MUS-101 [K10728]
  Cbr-dss-1 (CBG_15145): Protein CBR-DSS-1 [K10881]
  Cbr-rpa-1 (CBG_13026): Protein CBR-RPA-1 [K07466]
  Cbr-rpa-2 (CBG_03956): Protein CBR-RPA-2 [K10739]
  Cbr-rpa-4 (CBG_12484): Protein CBR-RPA-4 [K10739]
  Cbr-rad-51 (CBG_04405): Protein CBR-RAD-51 [K04482]
  Cbr-rad-54 (CBG_12435): Protein CBR-RAD-54 [K10875; EC 5.6.2.-]
  CBG_00336: Protein CBG00336 [K10877; EC 5.6.2.-]
  CBG_23360: Protein CBG23360 [K02327; EC 2.7.7.7]
  CBG_06130: Protein CBG06130 [K02328]
  CBG_23450: Protein CBG23450 [K03504]
  Cbr-him-6 (CBG_21676): Protein CBR-HIM-6 [K10901; EC 5.6.2.4]
  Cbr-top-3 (CBG_13326): Protein CBR-TOP-3 [K03165; EC 5.6.2.1]
  CBG_20786: Protein CBG20786 [K03165; EC 5.6.2.1]

Name of this pathway: Homologous recombination - Caenorhabditis briggsae (nematode)
KEGG pathway cbr03440
Class: Genetic Information Processing > Replication and repair
